EMBL GEMs Anaerolinea thermolimosa IMO 1: Tyrosine, Tryptophan, and Phenylalanine Metabolism
Organism: Anaerolinea thermolimosa IMO 1
19 reactions and 25 genes.
The model file names no subsystems; reactions are grouped by the subsystem or pathway that their identifiers have in BiGG, VMH, KEGG or MetaCyc, so a group may be only a fragment of its pathway.

reaction | equation | compartment | EC | gene rule | PMID
DDPA: 3-deoxy-D-arabino-heptulosonate 7-phosphate synthetase | D-Erythrose 4-phosphate + H2O + Phosphoenolpyruvate -> 2-Dehydro-3-deoxy-D-arabino-heptonate 7-phosphate + Phosphate | cytosol | 2.5.1.54 | WP_062195332.1 | -
DHQS: 3-dehydroquinate synthase | 2-Dehydro-3-deoxy-D-arabino-heptonate 7-phosphate -> 3-Dehydroquinate + Phosphate | cytosol | 4.2.3.4 | WP_062195321.1 | -
DHQTi: 3-dehydroquinate dehydratase, irreversible | 3-Dehydroquinate -> 3-Dehydroshikimate + H2O | cytosol | 4.2.1.10 | WP_062195318.1 | -
SHK3Dr: Shikimate dehydrogenase | 3-Dehydroshikimate + H+ + NADPH <-> NADP+ + Shikimate | cytosol | 1.1.1.282 | WP_062195327.1 | -
SHKK: Shikimate kinase | ATP + Shikimate -> ADP + H+ + Shikimate 5-phosphate | cytosol | 2.7.1.71 | - | -
PSCVT: 3-phosphoshikimate 1-carboxyvinyltransferase | Phosphoenolpyruvate + Shikimate 5-phosphate <-> 5-O-(1-Carboxyvinyl)-3-phosphoshikimate + Phosphate | cytosol | 2.5.1.19 | WP_084001491.1 | -
CHORS: Chorismate synthase | 5-O-(1-Carboxyvinyl)-3-phosphoshikimate -> Chorismate + Phosphate | cytosol | 4.2.3.5 | WP_062195324.1 | -
ANS: Anthranilate synthase | Chorismate + L-Glutamine -> Anthranilate + L-Glutamate + H+ + Pyruvate | cytosol | 4.1.3.27 | WP_062195641.1 or (WP_062195349.1 and WP_062195420.1) | -
ANPRT: Anthranilate phosphoribosyltransferase | Anthranilate + 5-Phospho-alpha-D-ribose 1-diphosphate -> Diphosphate + N-(5-Phospho-D-ribosyl)anthranilate | cytosol | 2.4.2.18 | WP_062195346.1 | -
PRAIi: Phosphoribosylanthranilate isomerase (irreversible) | N-(5-Phospho-D-ribosyl)anthranilate -> 1-(2-Carboxyphenylamino)-1-deoxy-D-ribulose 5-phosphate | cytosol | 5.3.1.24 | WP_062195341.1 | -
IGPS: Indole-3-glycerol-phosphate synthase | 1-(2-Carboxyphenylamino)-1-deoxy-D-ribulose 5-phosphate + H+ -> C'-(3-Indolyl)-glycerol 3-phosphate + CO2 + H2O | cytosol | 4.1.1.48 | WP_062195344.1 | -
TRPS1: Tryptophan synthase (indoleglycerol phosphate) | C'-(3-Indolyl)-glycerol 3-phosphate + L-Serine -> Glyceraldehyde 3-phosphate + H2O + L-Tryptophan | cytosol | 4.2.1.20 | WP_062195418.1 or (WP_062189016.1 and WP_062195418.1) or (WP_062195338.1 and WP_062195418.1) | -
PHETA1: Phenylalanine transaminase | 2-Oxoglutarate + L-Phenylalanine <-> L-Glutamate + Phenylpyruvate | cytosol | 2.6.1.9 | WP_062191553.1 or WP_062191904.1 or WP_062193185.1 or WP_062194492.1 or WP_062195712.1 | -
TYRTA: Tyrosine transaminase | 2-Oxoglutarate + L-Tyrosine <-> 3-(4-Hydroxyphenyl)pyruvate + L-Glutamate | cytosol | 2.6.1.1, 2.6.1.5, 2.6.1.57 | WP_062191553.1 or WP_062193185.1 or WP_062195712.1 | -
IOR2b: Indolepyruvate ferredoxin oxidoreductase (phenylpyvurate) | CoA + Phenylpyruvate + Ferredoxin (oxidized form 4:2) <-> CO2 + H+ + Phenylacetyl-CoA + Ferredoxin (reduced form 4:2) | cytosol | - | WP_062191736.1 and WP_084001304.1 | -
CHORM: Chorismate mutase | Chorismate -> Prephenate | cytosol | 5.4.99.5 | WP_062195332.1 or WP_062195335.1 | -
PPND: Prephenate dehydrogenase | NAD+ + Prephenate -> 3-(4-Hydroxyphenyl)pyruvate + CO2 + NADH | cytosol | 1.3.1.12 | WP_062195329.1 or WP_084001491.1 | -
PPNDH: Prephenate dehydratase | H+ + Prephenate -> CO2 + H2O + Phenylpyruvate | cytosol | 4.2.1.91 | WP_062194489.1 | -
TRPS2: Tryptophan synthase (indole) | Indole + L-Serine -> H2O + L-Tryptophan | cytosol | 4.2.1.20 | WP_062189016.1 or WP_062195338.1 | -

Genes: WP_062195346.1, WP_062195641.1, WP_062195349.1, WP_062195420.1, WP_062195332.1, WP_062195335.1, WP_062195324.1, WP_062195321.1, WP_062195318.1, WP_062195344.1, WP_062191736.1, WP_084001304.1, WP_062191553.1, WP_062191904.1, WP_062193185.1, WP_062194492.1, WP_062195712.1, WP_062195329.1, WP_084001491.1, WP_062194489.1, WP_062195341.1, WP_062195327.1, WP_062195418.1, WP_062189016.1, WP_062195338.1